Pathway: Naphthalene degradation - Methylacidiphilum infernorum
KEGG pathway min00626
Organism: Methylacidiphilum infernorum (Prokaryotes > Bacteria > Verrucomicrobiota > Methylacidiphilum)
Genes are placed on KEGG's reference pathway by orthology. The organism may not use every step.
Class: Metabolism > Xenobiotics biodegradation and metabolism

[Reactions]
  1-Hydroxymethylnaphthalene => 1-Naphthaldehyde. 1-Hydroxymethylnaphthalene + NAD+ <=> 1-Naphthaldehyde + NADH + H+ (R06917, EC 1.1.1.1). Catalysed by alcohol dehydrogenase, propanol-preferring: adhP (Minf_0269), adhP (Minf_1850).
  (2-Naphthyl)methanol => 2-Naphthaldehyde. (2-Naphthyl)methanol + NAD+ <=> 2-Naphthaldehyde + NADH + H+ (R06927, EC 1.1.1.1). Catalysed by alcohol dehydrogenase, propanol-preferring: adhP.
